Organism: Triticum turgidum
Source: MapMan bin assignment (PLAZA 5.0)

Genes assigned to this bin (3):
- TRITD1Av1G181150
- TRITD1Bv1G168020
- TRITD2Av1G220850

MapMan bin: RNA processing > ribonuclease activities > RNA-dependent RNase P complex > component RPP29/POP4
Identifier: 16.6.3.4
Parent bin: RNA processing > ribonuclease activities > RNA-dependent RNase P complex
